Apoptosis
Organism: Gallus gallus. WikiPathways WP254.
This pathway was inferred from Homo sapiens pathway WP254.gpml (WP254_r140926) with a 81.0% conversion rate.
Classified as: regulatory pathway; cell death pathway; apoptotic cell death pathway

Apoptosis is a distinct form of cell death that is functionally and morphologically different from necrosis. Nuclear chromatin condensation, cytoplasmic shrinking, dilated endoplasmic reticulum, and membrane blebbing characterize apoptosis in general. Mitochondria remain morphologically unchanged. In 1972 Kerr et al introduced the concept of apoptosis as a distinct form of "cell-death", and the mechanisms of various apoptotic pathways are still being revealed today.  

Proteins on this pathway have targeted assays available via the CPTAC Assay Portal.

Steps of the pathway:
- FASLG -> FAS
- FAS -> CASP8
- CASP8 -> BID
- CASP8 -> CASP3
- CASP8 -> CASP7
- CASP8 -> CASP2
- BID -> (DIABLO, CYCS)
- CFLAR -| (RIPK1, TRADD, FADD)
- (RIPK1, TRADD, FADD) -> CASP10
- (RIPK1, TRADD, FADD) -> CASP8
- CASP10 -> CASP6 (dashed line)
- LTA -> TNFRSF21:TNFRSF1B:TNFRSF25:TRADD:TNFRSF18:TNFRSF1A complex
- TNFRSF21:TNFRSF1B:TNFRSF25:TRADD:TNFRSF18:TNFRSF1A complex -> (RIPK1, TRADD, FADD) (stimulated by (TNFRSF1A, CRADD))
- TNFRSF21:TNFRSF1B:TNFRSF25:TRADD:TNFRSF18:TNFRSF1A complex -> (TRAF3, TRAF1, TRAF2)
- TNFRSF21:TNFRSF1B:TNFRSF25:TRADD:TNFRSF18:TNFRSF1A complex -> RIPK1
- (TRAF3, TRAF1, TRAF2) -> MAP3K1
- MAP3K1 -> MAP2K4
- MAP2K4 -> MAPK10
- MAPK10 -> JUN
- RIPK1 -> (RELA, NFKB1)
- (RELA, NFKB1) -> Apoptosis
- (RELA, NFKB1) -| Apoptosis
- TNFSF10 -> TNFRSF21:TNFRSF1B:TNFRSF25:TRADD:TNFRSF18:TNFRSF1A complex
- TNF -> TNFRSF21:TNFRSF1B:TNFRSF25:TRADD:TNFRSF18:TNFRSF1A complex
- GZMB -> CASP3 (stimulated by PRF1)
- CASP18 -> CASP3
- SCAF11 -> CASP18 (dashed line)
- SCAF11 -> CASP3
- IGF1R -> PIK3R1
- PIK3R1 -> AKT1
- AKT1 -> BAD
- BAK1 -| (BCL2L2, BCL2, BCL2L1, MCL1)
- (BCL2L2, BCL2, BCL2L1, MCL1) -| (DIABLO, CYCS)
- BCL2L11 -> (DIABLO, CYCS)
- gga-mir-29a -| PIK3R1 (PMID 19079265)
- BIRC3 is linked to (TRAF3, TRAF1, TRAF2)
- BIRC3 is linked to Casp
- BNIP3L -> (DIABLO, CYCS)
- BAD -> (DIABLO, CYCS)
- HRK -> (DIABLO, CYCS)
- (CHUK, IKBKB, IKBKG) -> (NFKB1, RELA, NFKBIB, NFKBIE, NFKBIA)
- (NFKB1, RELA, NFKBIB, NFKBIE, NFKBIA) -> Degradation (NFKBIA, NFKBIB, NFKBIE)
- (NFKB1, RELA, NFKBIB, NFKBIE, NFKBIA) -> (RELA, NFKB1)
- Degradation (NFKBIA, NFKBIB, NFKBIE) is linked to p
- DIABLO -| (BIRC5, BIRC8)
- (BIRC5, BIRC8) -| CASP7
- (BIRC5, BIRC8) -| CASP9
- CASP9 -> CASP3
- CASP9 -> CASP2
- (gga-mir-29b-1, gga-mir-29b-2) -| MCL1 (PMID 17404574)
- CYCS -> APAF1
- APAF1 -> CASP9
- HELLS -| Apoptosis
- MYC -> BAX
- MYC -> TP53
- MYC -> CDKN2B
- BAX -> (DIABLO, CYCS)
- TP53 -> BAX
- TP53 -> (PMAIP1, BBC3, BOK)
- (PMAIP1, BBC3, BOK) -> Mitochondrion
- CDKN2B -| MDM2
- MDM2 -| TP53 (PMID 17914240)
- DFFA -| DFFB
- DFFB -> DNA fragmentation

Also drawn, without a connecting line: (IGF2, IGF-I); Interferon regulatory factors (IRF1, IRF2, IRF6, IRF5, IRF3, IRF7, IRF4)

Gene products (77): gga-mir-29b-1, gga-mir-29a, PMAIP1, CASP9, MDM2, BAK1, TRAF3, IRF1, NFKB1, FAS, BIRC3, DIABLO, AKT1, GZMB, TNFRSF21, NFKBIA, CASP18, RIPK1, IRF2, NFKBIB, IRF6, CASP3, PRF1, TNFRSF1A, IGF1R, RELA, CHUK, APAF1, TNFRSF1B, CASP10, BID, TNFRSF25, MAPK10, TRAF1, IKBKB, IRF5, DFFA, CYCS, CASP2, TP73, SCAF11, CASP7, MYC, IGF2, CRADD, IKBKG, BOK, TRAF2, CFLAR, PIK3R1, TRADD, BIRC5, IGF-I, TNFRSF18, JUN, BNIP3L, DFFB, BCL2, IRF7, BCL2L1, IRF4, NFKBIE, TP53, MAP2K4, CDKN2B, CASP8, BIRC8, FASLG, TNFSF10, HELLS, FADD, MCL1, CASP6, BCL2L11, MAP3K1, TP63, gga-mir-29b-2

Diagram labels: Fas ligand; IGF1R signaling pathway; Legend; Activator of cell death; Inhibitor of cell death
Literature for components:
- TP53: PMID 10618704
References:
- Mott JL et al. (2007) mir-29 regulates Mcl-1 protein expression and apoptosis. Oncogene. PMID 17404574
- Lakin ND et al. (1999) Regulation of p53 in response to DNA damage. Oncogene. PMID 10618704
- Park SY et al. (2009) miR-29 miRNAs activate p53 by targeting p85 alpha and CDC42. Nat Struct Mol Biol. PMID 19079265
- Bose I et al. (2007) The p53-MDM2 network: from oscillations to apoptosis. J Biosci. PMID 17914240